Organism: Oryza minuta

Inferred computationally, by protein orthology, from the curated rice pathway; names of forms and residue numbers follow that pathway's proteins.

Steps (the source gives no order):

Step 1: Transcription of LIC
Outputs: Homologues of OsLIC
Location: nucleoplasm
Negative regulators: Homologues of BZR1 (LOC_Os01g10610)
Where:
  Homologues of OsLIC = any of MiLcomp139095_c0_seq1, MiLcomp139095_c0_seq2
  Homologues of BZR1 (LOC_Os01g10610) = any of MiLcomp113435_c0_seq1, MiLcomp73703_c0_seq1, MiLcomp131505_c0_seq1, MiLcomp135275_c0_seq1
Follows, from another pathway: Phospho BZR/BES is dephosphorylated

Step 2: transcription of OsG1
Outputs: MiLcomp142917_c0_seq1
Location: nucleoplasm

Genes (7): MiLcomp113435_c0_seq1, MiLcomp131505_c0_seq1, MiLcomp135275_c0_seq1, MiLcomp139095_c0_seq1, MiLcomp139095_c0_seq2, MiLcomp142917_c0_seq1, MiLcomp73703_c0_seq1

These steps make up the pathway: Shoot (tiller) formation and regulation of tiller angle
Plant Reactome R-OMI-9924451; GO: gravitropism (GO:0009630)

Part of: Shoot gravitropism: development, growth, and architecture of shoot in response to gravity